DTTP biosynthesis in Gemmatimonas phototrophica

Class: Pyrimidine metabolism. Proteins placed by automatic annotation (unreviewed entries).

Member: thymidylate synthase (FAD) (EC 2.1.1.148). Genes: thyX (GEMMAAP_03030, A0A143BGC1)
  dUMP + (6R)-5,10-methylene-5,6,7,8-tetrahydrofolate + NADPH + H(+) = dTMP + (6S)-5,6,7,8-tetrahydrofolate + NADP(+) [RHEA:29043]
